A KEGG organism pathway
Organism: Sulfurospirillum diekertiae SL2-1 (Prokaryotes > Bacteria > Campylobacterota > Sulfurospirillum)
Genes are placed on KEGG's reference pathway by orthology. The organism may not use every step.

## Reaction sequence 1 (genes listed for only part of it)
(1) GTP => 2,5-Diamino-6-(5-phospho-D-ribosylamino)pyrimidin-4(3H)-one. GTP + 4 H2O <=> Formate + 2,5-Diamino-6-(5-phospho-D-ribosylamino)pyrimidin-4(3H)-one + 2 Orthophosphate (R00425, EC 3.5.4.25). Catalysed by GTP cyclohydrolase II: Sdiek1_0487, Sdiek1_1583; 3,4-dihydroxy 2-butanone 4-phosphate synthase / GTP cyclohydrolase II: Sdiek1_1584.
(2) 2,5-Diamino-6-(5-phospho-D-ribosylamino)pyrimidin-4(3H)-one => 5-Amino-6-(5'-phosphoribosylamino)uracil. 2,5-Diamino-6-(5-phospho-D-ribosylamino)pyrimidin-4(3H)-one + H2O <=> 5-Amino-6-(5'-phosphoribosylamino)uracil + Ammonia (R03459, EC 3.5.4.26). Catalysed by diaminohydroxyphosphoribosylaminopyrimidine deaminase / 5-amino-6-(5-phosphoribosylamino)uracil reductase: Sdiek1_0290.
(3) 5-Amino-6-(5'-phosphoribosylamino)uracil => 5-Amino-6-(5'-phospho-D-ribitylamino)uracil. 5-Amino-6-(5'-phospho-D-ribitylamino)uracil + NADP+ <=> 5-Amino-6-(5'-phosphoribosylamino)uracil + NADPH + H+ (R03458, EC 1.1.1.193). Catalysed by diaminohydroxyphosphoribosylaminopyrimidine deaminase / 5-amino-6-(5-phosphoribosylamino)uracil reductase: Sdiek1_0290.
(4) 5-Amino-6-(5'-phospho-D-ribitylamino)uracil => 5-Amino-6-(1-D-ribitylamino)uracil. Reaction R07280. No gene is listed for this step.
(5) New starting compound: D-Ribulose 5-phosphate => L-3,4-Dihydroxybutan-2-one 4-phosphate. D-Ribulose 5-phosphate <=> L-3,4-Dihydroxybutan-2-one 4-phosphate + Formate (R07281, EC 4.1.99.12). Catalysed by 3,4-dihydroxy 2-butanone 4-phosphate synthase: Sdiek1_0332, Sdiek1_1246; 3,4-dihydroxy 2-butanone 4-phosphate synthase / GTP cyclohydrolase II: Sdiek1_1584.
(6) 5-Amino-6-(1-D-ribitylamino)uracil + L-3,4-Dihydroxybutan-2-one 4-phosphate => 6,7-Dimethyl-8-(D-ribityl)lumazine. 5-Amino-6-(1-D-ribitylamino)uracil + L-3,4-Dihydroxybutan-2-one 4-phosphate <=> 6,7-Dimethyl-8-(D-ribityl)lumazine + 2 H2O + Orthophosphate (R04457, EC 2.5.1.78). Catalysed by 6,7-dimethyl-8-ribityllumazine synthase: Sdiek1_1585, Sdiek1_2271.
(7) 6,7-Dimethyl-8-(D-ribityl)lumazine => Riboflavin. 2 6,7-Dimethyl-8-(D-ribityl)lumazine <=> Riboflavin + 5-Amino-6-(1-D-ribitylamino)uracil (R00066, EC 2.5.1.9). Catalysed by riboflavin synthase: Sdiek1_2336.
(8) Riboflavin => FMN. ATP + Riboflavin <=> ADP + FMN (R00549, EC 2.7.1.26). Catalysed by riboflavin kinase / FMN adenylyltransferase: Sdiek1_1814.
(9) FMN => FAD. ATP + FMN <=> Diphosphate + FAD (R00161, EC 2.7.7.2). Catalysed by riboflavin kinase / FMN adenylyltransferase: Sdiek1_1814.

## Further reactions
- FMN => Reduced FMN. Reduced FMN + NAD+ <=> FMN + NADH + H+ (R05705, EC 1.5.1.39). Catalysed by FMN reductase [NAD(P)H]: Sdiek1_2822.
- Dimethylallyl phosphate + Reduced FMN => Prenylated FMNH2. Dimethylallyl phosphate + Reduced FMN <=> Prenylated FMNH2 + Orthophosphate (R11225, EC 2.5.1.129). Catalysed by flavin prenyltransferase: Sdiek1_1713.
- FMN => Reduced FMN. Reduced FMN + NADP+ <=> FMN + NADPH + H+ (R05706, EC 1.5.1.39). Catalysed by FMN reductase [NAD(P)H]: Sdiek1_2822.
- Prenol => Dimethylallyl phosphate. Prenol + ATP <=> Dimethylallyl phosphate + ADP (R12897, EC 2.7.1.-). Catalysed by hydroxyethylthiazole kinase: Sdiek1_1398.

Name of this pathway: Riboflavin metabolism - Sulfurospirillum diekertiae SL2-1
KEGG pathway suls00740
Class: Metabolism > Metabolism of cofactors and vitamins
